Oxidative phosphorylation in Mycobacterium asiaticum

Class: Energy metabolism. Proteins placed by automatic annotation (unreviewed entries).

Member: cytochrome-c oxidase (EC 7.1.1.9). Genes: A5636_13325 (A0A1A3MP93), A5636_05195 (A0A1A3N1W6)
  4 Fe(II)-[cytochrome c] + O2 + 8 H(+)(in) = 4 Fe(III)-[cytochrome c] + 2 H2O + 4 H(+)(out) [RHEA:11436]
